A KEGG organism pathway
Organism: Raja brachyura (blonde ray)
The steps and any description are KEGG's general ones. This genome's genes are matched to them by orthology.
Only part of this genome's gene assignments is listed here.

Reactions
- alpha-D-Glucose => alpha-D-Glucose 6-phosphate. ATP + alpha-D-Glucose <=> ADP + alpha-D-Glucose 6-phosphate (R01786, EC 2.7.1.1). Catalysed by hexokinase: hk1 (145374485), hk2 (145384017).
- D-Fructose 1,6-bisphosphate <=> Glycerone phosphate + D-Glyceraldehyde 3-phosphate (R01068, EC 4.1.2.13). Catalysed by fructose-bisphosphate aldolase, class I: LOC145380681 (145380681).
- 3-Phospho-D-glycerate <=> 2-Phospho-D-glycerate. 2-Phospho-D-glycerate <=> 3-Phospho-D-glycerate (R01518, EC 5.4.2.11). Catalysed by 2,3-bisphosphoglycerate-dependent phosphoglycerate mutase: pgam1b (145374593), LOC145384219 (145384219); bisphosphoglycerate/phosphoglycerate mutase: bpgm (145376979).
- Phosphoenolpyruvate => Pyruvate. ATP + Pyruvate <=> ADP + Phosphoenolpyruvate (R00200, EC 2.7.1.40). Catalysed by pyruvate kinase: LOC145385336 (145385336).
- Pyruvate + Thiamin diphosphate => 2-(alpha-Hydroxyethyl)thiamine diphosphate. Pyruvate + Thiamin diphosphate <=> 2-(alpha-Hydroxyethyl)thiamine diphosphate + CO2 (R00014, EC 1.2.4.1). Catalysed by pyruvate dehydrogenase E1 component subunit beta: pdhb (145375437).
- 2-(alpha-Hydroxyethyl)thiamine diphosphate + Enzyme N6-(lipoyl)lysine <=> [Dihydrolipoyllysine-residue acetyltransferase] S-acetyldihydrolipoyllysine + Thiamin diphosphate (R03270, EC 1.2.4.1). Catalysed by pyruvate dehydrogenase E1 component subunit beta: pdhb.
- Enzyme N6-(dihydrolipoyl)lysine <=> Enzyme N6-(lipoyl)lysine. Enzyme N6-(dihydrolipoyl)lysine + NAD+ <=> Enzyme N6-(lipoyl)lysine + NADH + H+ (R07618, EC 1.8.1.4). Catalysed by dihydrolipoyl dehydrogenase: dld (145377059).
- beta-D-Glucose => beta-D-Glucose 6-phosphate. ATP + beta-D-Glucose <=> ADP + beta-D-Glucose 6-phosphate (R01600, EC 2.7.1.1). Catalysed by hexokinase: hk1, hk2.
- 3-Phospho-D-glyceroyl phosphate <=> 2,3-Bisphospho-D-glycerate (R01662, EC 5.4.2.4). Catalysed by bisphosphoglycerate/phosphoglycerate mutase: bpgm.
- 2,3-Bisphospho-D-glycerate <=> 3-Phospho-D-glycerate. 2,3-Bisphospho-D-glycerate + Protein histidine <=> 3-Phospho-D-glycerate + Protein N(tau)-phospho-L-histidine (R01516, EC 5.4.2.11). Catalysed by bisphosphoglycerate/phosphoglycerate mutase: bpgm.
- Acetate => Acetyl-CoA. ATP + Acetate + CoA <=> AMP + Diphosphate + Acetyl-CoA (R00235, EC 6.2.1.1). Catalysed by acetyl-CoA synthetase: acss2 (145378345).
- D-Glucose 1-phosphate <=> alpha-D-Glucose 6-phosphate (R00959, EC 5.4.2.2). Catalysed by phosphoglucomutase: pgm1 (145371408).

Name of this pathway: Glycolysis / Gluconeogenesis - Raja brachyura (blonde ray)
KEGG pathway rbra00010
Class: Metabolism > Carbohydrate metabolism
